Sulfur metabolism - Anopheles marshallii
KEGG pathway amrs00920
Organism: Anopheles marshallii (Eukaryotes > Animals > Insects > Diptera)
The steps and any description are KEGG's general ones. This genome's genes are matched to them by orthology.
Only part of this genome's gene assignments is listed here.
Class: Metabolism > Energy metabolism

Sulfur is an essential element for life and the metabolism of organic sulfur compounds plays an important role in the global sulfur cycle. Sulfur occurs in various oxidation states ranging from +6 in sulfate to -2 in sulfide (H2S). Sulfate reduction can occur in both an energy consuming assimilatory pathway and an energy producing dissimilatory pathway. The assimilatory pathway, which is found in a wide range of organisms, produces reduced sulfur compounds for the biosynthesis of S-containing amino acids and does not lead to direct excretion of sulfide. In the dissimilatory pathway, which is restricted to obligatory anaerobic bacterial and archaeal lineages, sulfate (or sulfur) is the terminal electron acceptor of the respiratory chain producing large quantities of inorganic sulfide. Both pathways start from the activation of sulfate by reaction with ATP to form adenylyl sulfate (APS). In the assimilatory pathway APS is converted to 3'-phosphoadenylyl sulfate (PAPS) and then reduced to sulfite, and sulfite is further reduced to sulfide by the assimilatory sulfite reductase. In the dissimilatory pathway APS is directly reduced to sulfite, and sulfite is further reduced to sulfide by the dissimilatory sulfite reductase. The capacity for oxidation of sulfur is quite widespread among bacteria and archaea, comprising phototrophs and chemolithoautotrophs. The SOX (sulfur-oxidation) system is a well-known sulfur oxidation pathway and is found in both photosynthetic and non-photosynthetic sulfur-oxidizing bacteria. Green sulfur bacteria and purple sulfur bacteria carry out anoxygenic photosynthesis with reduced sulfur compounds such as sulfide and elemental sulfur, as well as thiosulfate (in some species with the SOX system), as the electron donor for photoautotrophic growth. In some chemolithoautotrophic sulfur oxidizers (such as Thiobacillus denitrificans), it has been suggested that dissimilatory sulfur reduction enzymes operate in the reverse direction, forming a sulfur oxidation pathway from sulfite to APS and then to sulfate.

Reactions
  Sulfate <=> Adenylyl sulfate. ATP + Sulfate <=> Diphosphate + Adenylyl sulfate (R00529, EC 2.7.7.4). Catalysed by 3'-phosphoadenosine 5'-phosphosulfate synthase: Papss (128715220).
  Adenylyl sulfate => 3'-Phosphoadenylyl sulfate. ATP + Adenylyl sulfate <=> ADP + 3'-Phosphoadenylyl sulfate (R00509, EC 2.7.1.25). Catalysed by 3'-phosphoadenosine 5'-phosphosulfate synthase: Papss.
  3'-Phosphoadenylyl sulfate => Adenylyl sulfate. 3'-Phosphoadenylyl sulfate + H2O <=> Adenylyl sulfate + Orthophosphate (R00508, EC 3.1.3.7). Catalysed by 3'(2'), 5'-bisphosphate nucleotidase: 128718147; Golgi-resident PAP phosphatase: 128707020.
  Sulfite => Sulfate. Sulfite + Oxygen + H2O <=> Sulfate + Hydrogen peroxide (R00533, EC 1.8.3.1). Catalysed by sulfite oxidase: shop (128708272).
  Hydrogen sulfide => S-Sulfanylglutathione. Hydrogen sulfide + Glutathione + Quinone <=> S-Sulfanylglutathione + Hydroquinone (R11929, EC 1.8.5.8). Catalysed by eukaryotic sulfide quinone oxidoreductase: Sqor (128707567).
  S-Sulfanylglutathione => Sulfite. S-Sulfanylglutathione + Oxygen + H2O <=> Glutathione + Sulfite (R08678, EC 1.13.11.18). Catalysed by sulfur dioxygenase: 128719860.
  Methanethiol => Hydrogen sulfide. Methanethiol + Oxygen + H2O <=> Hydrogen sulfide + Formaldehyde + Hydrogen peroxide (R01851, EC 1.8.3.4). Catalysed by methanethiol oxidase: 128719962.
